FAD biosynthesis in Rhodovulum strictum

Class: Cofactor biosynthesis. Proteins placed by automatic annotation (unreviewed entries).

Sub-pathway: FAD from FMN
Step 1 of 1: FAD synthase (EC 2.7.7.2); riboflavin kinase (EC 2.7.1.26). Genes: GH815_13385 (A0A844BPT7)
  FMN + ATP + H(+) = FAD + diphosphate [RHEA:17237]
  riboflavin + ATP = FMN + ADP + H(+) [RHEA:14357]
